Organism: Musa acuminata

Inferred computationally, by protein orthology, from the curated rice pathway; names of forms and residue numbers follow that pathway's proteins.

Steps, following the curated links (steps without a link are placed after those that make their inputs):

Reaction 1: (4alpha)-methyl-(5alpha)-ergosta-8,14,24(28)-trien-3beta-ol+NADPH->4alpha-methylfecosterol+NADP+
Reaction: (4alpha)-methyl-(5alpha)-ergosta-8,14,24(28)-trien-3beta-ol + NADPH -> 4alpha-methylfecosterol + NADP+
Compartment: cytosol
Enzyme or catalyst: Ma03_g23990, Delta14-sterol reductase activity (EC 1.3.1.70)
Leads to: step 2

Reaction 2: 4alpha-methylfecosterol->24-methylenelophenol
Reaction: 4alpha-methylfecosterol -> 24-methylenelophenol
Compartment: cytosol
Enzyme or catalyst: Ma06_g07790, cholestenol delta-isomerase activity (EC 5.3.3.5)
Where:
  24-methylenelophenol = 24-methylidenelophenol
Leads to: step 3

Reaction 3: 24-methylenesterol C-methyltransferase
Reaction: 24-methylenelophenol + AdoMet -> 24-ethylidenelophenol + AdoHcy
Compartment: cytosol
Enzyme or catalyst: Homologues of C-methyltransferase (LOC_OS03G04340.1), 24-methylenesterol C-methyltransferase activity (EC 2.1.1.143)
Where:
  AdoMet = S-adenosyl-L-methionine zwitterion
  24-ethylidenelophenol = (Z)-24-ethylidenelophenol
  AdoHcy = S-adenosyl-L-homocysteine zwitterion
  Homologues of C-methyltransferase (LOC_OS03G04340.1) = any of Ma04_g35960, Ma04_g32060, Ma04_g22460

Reaction 4: Farnesyl-diphosphate farnesyltransferase
Reaction: FAPP -> PPi + PSQPP
Compartment: cytosol
Enzyme or catalyst: Homologues of squalene synthetase (LOC_OS07G10130.1), obsolete farnesyl-diphosphate farnesyltransferase activity (EC 2.5.1.21)
Where:
  FAPP = 2-trans,6-trans-farnesyl diphosphate(3-)
  PSQPP = presqualene diphosphate
  Homologues of squalene synthetase (LOC_OS07G10130.1) = any of Ma02_g14320, Ma04_g17820
Leads to: step 5

Reaction 5: presqualene diphosphate+NAD(P)H->squalene+NAD(P)++diphosphate
Reaction: PSQPP + NAD(P)H -> SQNE + NAD(P)+ + PPi
Compartment: cytosol
Enzyme or catalyst: Homologues of squalene synthetase (LOC_OS07G10130.1), obsolete farnesyl-diphosphate farnesyltransferase activity (EC 2.5.1.21)
Where:
  NAD(P)H = any of NADH, NADPH
  SQNE = squalene
  NAD(P)+ = any of NAD+, NADP+

Reaction 6: S-adenosyl-L-methionine+cycloartenol->S-adenosyl-L-homocysteine+24-methylenecycloartenol
Reaction: AdoMet + cycloartenol -> AdoHcy + 24-methylenecycloartenol
Compartment: cytosol
Enzyme or catalyst: Homologues of cycloartenol-C-24-methyltransferase 1 (LOC_OS07G10600.1), sterol 24-C-methyltransferase activity (EC 2.1.1.41)
Where:
  Homologues of cycloartenol-C-24-methyltransferase 1 (LOC_OS07G10600.1) = any of Ma04_g03700, Ma03_g30890, Ma04_g13850, Ma07_g28990

Reaction 7: 5-dehydro episterol+NADPH->24-methylenecholesterol+NADP+
Reaction: 5-dehydro episterol + NADPH -> 24-methylenecholesterol + NADP+
Compartment: cytosol
Enzyme or catalyst: Ma06_g32620, 7-dehydrocholesterol reductase activity (EC 1.3.1.21)

Genes (12): Ma02_g14320, Ma03_g23990, Ma03_g30890, Ma04_g03700, Ma04_g13850, Ma04_g17820, Ma04_g22460, Ma04_g32060, Ma04_g35960, Ma06_g07790, Ma06_g32620, Ma07_g28990

Name of the pathway: Sterol biosynthesis
Plant Reactome R-MAC-1119370; GO: sterol biosynthetic process (GO:0016126)

Parent pathway: Secondary metabolism